Chlorella Ohadii GEM (fayazsoleymani/c_ohadii_GEM): pyrimidine deoxyribonucleotides biosynthesis from CTP
Organism: Chlorella ohadii
5 reactions and 9 genes.
The model file names no subsystems; reactions are grouped by the subsystem or pathway that their identifiers have in BiGG, VMH, KEGG or MetaCyc, so a group may be only a fragment of its pathway.

1. MTR kinase;5'-methylthioribose kinase, EC 2.7.1.100
   5-(methylsulfanyl)-alpha-D-ribose + ATP -> S-methyl-5-thio-alpha-D-ribose 1-phosphate + H+ + ADP  (cytoplasm)
   Genes: KAI7845849.1

2. C36-phenolphthiodiolenone A reductase
   C36-phenolphthiodiolenone A + H+ + NADPH -> C36-phenolphthiodiolone A + NADP+  (mitochondrion)
   Genes: KAI7842589.1

3. 5-carboxymethylaminomethyluridine-tRNA synthase
   Acceptor + glycine + GTP + METHYLENE-THF-GLU-N + H2O + tRNA-2-thiouridine34 -> DIHYDROFOLATE-GLU-N + Donor-H2 + GDP + tRNA-containing-5-CarbMeAminome-2-ThioU + phosphate + 2 H+  (cytoplasm)
   Genes: KAI7840665.1 or KAI7843456.1 or KAI7843457.1

4. ubiquitin-activating enzyme;ubiquitin:[E1 ubiquitin-activating enzyme] ligase;NEDD8-activating enzyme E1 catalytic subunit, EC 6.2.1.45
   Ubiquitin-C-Terminal-Glycine + Ubiquitin-activating-protein-E1-L-cys + ATP -> AMP + diphosphate + S-ubiquitinyl-UAP-E1-L-cysteine  (cytoplasm)
   Genes: KAI7835774.1 or KAI7836785.1 or KAI7841014.1

5. glutaminyl-peptide cyclotransferase, EC 2.3.2.5
   Proteins-with-N-Terminal-L-Glutamine -> Protein-N-terminal-5-oxo-prolines + ammonium  (endoplasmicReticulum)
   Genes: KAI7846437.1